Organism: Pseudoxanthomonas taiwanensis J19. Proteins placed by automatic annotation (unreviewed entries).

Sub-pathway: (S)-dihydroorotate from bicarbonate
Step 1 of 3: carbamoyl-phosphate synthase (glutamine-hydrolyzing) (EC 6.3.5.5); glutaminase (EC 3.5.1.2). Genes: carA (L613_008700000120, A0A562CZV4)
  hydrogencarbonate + L-glutamine + 2 ATP + H2O = carbamoyl phosphate + L-glutamate + 2 ADP + phosphate + 2 H(+) [RHEA:18633]
  L-glutamine + H2O = L-glutamate + NH4(+) [RHEA:15889]
Step 1 of 3: carbamoyl-phosphate synthase (glutamine-hydrolyzing) (EC 6.3.5.5); carbamoyl-phosphate synthase (ammonia) (EC 6.3.4.16). Genes: carB (L613_008700000130, A0A562CZU1)
  hydrogencarbonate + L-glutamine + 2 ATP + H2O = carbamoyl phosphate + L-glutamate + 2 ADP + phosphate + 2 H(+) [RHEA:18633]
  hydrogencarbonate + NH4(+) + 2 ATP = carbamoyl phosphate + 2 ADP + phosphate + 2 H(+) [RHEA:18029]
Step 2 of 3: aspartate carbamoyltransferase (EC 2.1.3.2). Genes: pyrB (L613_000500000020, A0A562D885)
  carbamoyl phosphate + L-aspartate = N-carbamoyl-L-aspartate + phosphate + H(+) [RHEA:20013]

Sub-pathway: orotate from (S)-dihydroorotate (quinone route)
Step 1 of 1: dihydroorotate dehydrogenase (quinone) (EC 1.3.5.2). Genes: pyrD (L613_001000000550, A0A562E7X0)
  (S)-dihydroorotate + a quinone = orotate + a quinol [RHEA:30187]

Sub-pathway: UMP from orotate
Step 1 of 2: orotate phosphoribosyltransferase (EC 2.4.2.10). Genes: pyrE (L613_005900000200, A0A562D6X2)
  orotidine 5'-phosphate + diphosphate = orotate + 5-phospho-alpha-D-ribose 1-diphosphate [RHEA:10380]
Step 2 of 2: orotidine-5'-phosphate decarboxylase (EC 4.1.1.23). Genes: pyrF (L613_007300000120, A0A562D369)
  orotidine 5'-phosphate + H(+) = UMP + CO2 [RHEA:11596]

Pathway: UMP biosynthesis via de novo pathway (pyrimidine metabolism) in Pseudoxanthomonas taiwanensis J19.
